Organism: Helianthus annuus
Source: MapMan bin assignment (PLAZA 5.0)

Subunit 1 (2):
HanXRQChr01g0022531, HanXRQChr15g0481481

Subunit 2 (3):
HanXRQChr11g0320381, HanXRQChr01g0011481, HanXRQChr15g0484591

MapMan bin: RNA biosynthesis > DNA-dependent RNA polymerase (Pol) complexes > Pol V catalytic components
Identifier: 15.1.5
Parent bin: RNA biosynthesis > DNA-dependent RNA polymerase (Pol) complexes
Child terms with annotated genes: RNA biosynthesis > DNA-dependent RNA polymerase (Pol) complexes > Pol V catalytic components > subunit 1 (2); RNA biosynthesis > DNA-dependent RNA polymerase (Pol) complexes > Pol V catalytic components > subunit 2 (3)
